Organism: Pseudomonas simiae. Proteins placed by automatic annotation (unreviewed entries).

Sub-pathway: D-ribose 5-phosphate from beta-D-ribopyranose
Step 1 of 2: D-ribose pyranase (EC 5.4.99.62). Genes: rbsD (PS417_18380, A0A1N7U970)
  beta-D-ribopyranose = beta-D-ribofuranose [RHEA:25432]
Step 2 of 2: ribokinase (EC 2.7.1.15). Genes: rbsK (PS417_18385, A0A1N7U3V5)
  D-ribose + ATP = D-ribose 5-phosphate + ADP + H(+) [RHEA:13697]

Pathway: D-ribose degradation (carbohydrate metabolism) in Pseudomonas simiae.
